Thymidylate biosynthesis in Caproicibacterium amylolyticum LBM18003

Genome GCF_014467055.1 (Clostridia); 4 of 7 orthologous groups present.

- NrdD, Anaerobic ribonucleoside-triphosphate reductase (COG1328; EC 1.1.98.6): H6X83_RS00205 (WP_212507194.1, 766 aa)
- Dut, dUTP pyrophosphatase (dUTPase) (COG0756; EC 3.6.1.23): H6X83_RS00260 (WP_212507205.1, 144 aa)
- ThyX, Thymidylate synthase, FAD-dependent (COG1351; EC 2.1.1.148): H6X83_RS05735 (WP_212508177.1, 258 aa)
- Tmk, Thymidylate kinase (COG0125; EC 2.7.4.9): H6X83_RS05740 (WP_212508503.1, 231 aa)
Not found in this genome: Dcd (COG0717), Dut2 (COG4508), ThyA (COG0207)
